Oxidative phosphorylation in Rozella allomycis CSF55

Class: Energy metabolism. Proteins placed by automatic annotation (unreviewed entries).

Other members. Genes: O9G_002758 (A0A075AX31)
